Organism: Rhodococcus coprophilus. Proteins placed by automatic annotation (unreviewed entries).

Member: glycerol-3-phosphate dehydrogenase [NAD(P)(+)] (EC 1.1.1.94); glycerol-3-phosphate dehydrogenase (NAD(+)) (EC 1.1.1.8). Genes: gpsA_1 (NCTC10994_02849, A0A2X4U468), gpsA_2 (NCTC10994_04101, A0A2X4UIZ9)
  sn-glycerol 3-phosphate + NAD(+) = dihydroxyacetone phosphate + NADH + H(+) [RHEA:11092]
  sn-glycerol 3-phosphate + NADP(+) = dihydroxyacetone phosphate + NADPH + H(+) [RHEA:11096]

Pathway: glycerophospholipid metabolism (membrane lipid metabolism) in Rhodococcus coprophilus.
